Organism: Solanum tuberosum
Source: MapMan bin assignment (Mercator4 v7, UniTato)

Genes assigned to this bin (2):
- Soltu.DM.04G001370
- Soltu.DM.05G002530

MapMan bin: 10 > 4 > 2 > 4 > 1
Identifier: 10.4.2.4.1
Parent bin: 10 > 4 > 2 > 4
